L-phenylalanine degradation in Hymenobacter gummosus

Class: Amino-acid degradation. Proteins placed by automatic annotation (unreviewed entries).

Sub-pathway: acetoacetate and fumarate from L-phenylalanine
Step 1 of 6: phenylalanine 4-monooxygenase (EC 1.14.16.1). Genes: phhA (EJV47_08035, A0A431U6T9)
  (6R)-L-erythro-5,6,7,8-tetrahydrobiopterin + L-phenylalanine + O2 = (4aS,6R)-4a-hydroxy-L-erythro-5,6,7,8-tetrahydrobiopterin + L-tyrosine [RHEA:20273]

Not placed at a step:
Other members. Genes: fahA (EJV47_05835, A0A3S0JJW5)
